UMP biosynthesis via de novo pathway in Duganella guangzhouensis

Class: Pyrimidine metabolism. Proteins placed by automatic annotation (unreviewed entries).

Sub-pathway: (S)-dihydroorotate from bicarbonate
Step 1 of 3: carbamoyl-phosphate synthase (glutamine-hydrolyzing) (EC 6.3.5.5); glutaminase (EC 3.5.1.2). Genes: carA (GJ699_00080, A0A6I2KSS2)
  hydrogencarbonate + L-glutamine + 2 ATP + H2O = carbamoyl phosphate + L-glutamate + 2 ADP + phosphate + 2 H(+) [RHEA:18633]
  L-glutamine + H2O = L-glutamate + NH4(+) [RHEA:15889]
Step 1 of 3: carbamoyl-phosphate synthase (glutamine-hydrolyzing) (EC 6.3.5.5); carbamoyl-phosphate synthase (ammonia) (EC 6.3.4.16). Genes: carB (GJ699_00085, A0A6I2KS25)
  hydrogencarbonate + L-glutamine + 2 ATP + H2O = carbamoyl phosphate + L-glutamate + 2 ADP + phosphate + 2 H(+) [RHEA:18633]
  hydrogencarbonate + NH4(+) + 2 ATP = carbamoyl phosphate + 2 ADP + phosphate + 2 H(+) [RHEA:18029]
Step 2 of 3: aspartate carbamoyltransferase (EC 2.1.3.2). Genes: pyrB (GJ699_22290, A0A6I2L4M8)
  carbamoyl phosphate + L-aspartate = N-carbamoyl-L-aspartate + phosphate + H(+) [RHEA:20013]
Step 3 of 3: dihydroorotase (EC 3.5.2.3). Genes: pyrC (GJ699_32545, A0A6I2L8W4)
  (S)-dihydroorotate + H2O = N-carbamoyl-L-aspartate + H(+) [RHEA:24296]

Sub-pathway: orotate from (S)-dihydroorotate (quinone route)
Step 1 of 1: dihydroorotate dehydrogenase (quinone) (EC 1.3.5.2). Genes: pyrD (GJ699_19425, A0A6I2L797)
  (S)-dihydroorotate + a quinone = orotate + a quinol [RHEA:30187]

Sub-pathway: UMP from orotate
Step 1 of 2: orotate phosphoribosyltransferase (EC 2.4.2.10). Genes: pyrE (GJ699_28885, A0A6I2L827)
  orotidine 5'-phosphate + diphosphate = orotate + 5-phospho-alpha-D-ribose 1-diphosphate [RHEA:10380]
Step 2 of 2: orotidine-5'-phosphate decarboxylase (EC 4.1.1.23). Genes: pyrF (GJ699_14825, A0A6I2KYN9)
  orotidine 5'-phosphate + H(+) = UMP + CO2 [RHEA:11596]
